Streptomycin biosynthesis - Qipengyuania xiapuensis
KEGG pathway qxi00521
Organism: Qipengyuania xiapuensis (Prokaryotes > Bacteria > Alphaproteobacteria > Qipengyuania)
Genes are placed on KEGG's reference pathway by orthology. The organism may not use every step.
Only part of this genome's gene assignments is listed here.
Class: Metabolism > Biosynthesis of other secondary metabolites

## dTDP-L-Rha biosynthesis, Glc-1P => dTDP-L-Rha (module M00793, complete in this genome)
(1) D-Glucose 1-phosphate => dTDP-glucose. dTTP + D-Glucose 1-phosphate <=> Diphosphate + dTDP-glucose (R02328, EC 2.7.7.24). Catalysed by glucose-1-phosphate thymidylyltransferase: rfbA (K3162_02205).
(2) dTDP-glucose => dTDP-4-oxo-6-deoxy-D-glucose. dTDP-glucose <=> dTDP-4-oxo-6-deoxy-D-glucose + H2O (R06513, EC 4.2.1.46). Catalysed by dTDP-glucose 4,6-dehydratase: rfbB (K3162_02215).
(3) dTDP-4-oxo-6-deoxy-D-glucose <=> dTDP-4-dehydro-beta-L-rhamnose (R06514, EC 5.1.3.13). Catalysed by dTDP-4-dehydrorhamnose 3,5-epimerase: rfbC (K3162_02220).
(4) dTDP-4-dehydro-beta-L-rhamnose => dTDP-L-rhamnose. dTDP-L-rhamnose + NADP+ <=> dTDP-4-dehydro-beta-L-rhamnose + NADPH + H+ (R02777, EC 1.1.1.133). Catalysed by dTDP-4-dehydrorhamnose reductase: rfbD (K3162_02210).

## Further reactions
- D-Glucose => D-Glucose 6-phosphate. ATP + D-Glucose <=> ADP + D-Glucose 6-phosphate (R00299, EC 2.7.1.2). Catalysed by glucokinase: glk (K3162_11050).

## Modules complete in this genome
- dTDP-L-Rha biosynthesis, Glc-1P => dTDP-L-Rha (M00793)
